A KEGG organism pathway
Organism: Glutamicibacter ectropisis (Prokaryotes > Bacteria > Actinomycetota > Glutamicibacter)
Projected from a reference pathway through KEGG orthologs, so not all of it need apply to this organism.
Only part of this genome's gene assignments is listed here.

Reactions:
Dolichyl phosphate D-mannose + [Protein]-L-serine <=> Dolichyl phosphate + G13027 (R07620, EC 2.4.1.109). Catalysed by dolichyl-phosphate-mannose-protein mannosyltransferase: QMQ05_03760.

Name of this pathway: Other types of O-glycan biosynthesis - Glutamicibacter ectropisis
KEGG pathway gey00514
Class: Metabolism > Glycan biosynthesis and metabolism
